EMBL GEMs Leucobacter komagatae VKM ST2845: genome-scale metabolic model of Leucobacter komagatae VKM ST2845
Built automatically with CarveMe from the RefSeq genome (Machado et al. 2018, PMID 30192979).

The model has 1462 reactions, 1058 metabolites and 724 genes. Metabolites by compartment: cytosol 746, periplasm 170, extracellular space 142.
The model file names no subsystems; reactions are grouped by the subsystem or pathway that their identifiers have in BiGG, VMH, KEGG or MetaCyc, so a group may be only a fragment of its pathway.

Subsystems (reactions, genes):
- Exchange and demand reactions: 142, 0
- Transport, Inner Membrane: 130, 77
- Cell Envelope Biosynthesis: 109, 39
- Cofactor and Prosthetic Group Biosynthesis: 97, 79
- Glycerophospholipid metabolism: 82, 13
- Nucleotide Salvage Pathway: 82, 44
- Alternate Carbon Metabolism: 78, 59
- Transport: 74, 77
- Membrane Lipid Metabolism: 51, 22
- Transport, Outer Membrane Porin: 48, 0
- Transport, extracellular: 40, 34
- Arginine and proline metabolism: 31, 30
- Inorganic Ion Transport and Metabolism: 31, 24
- Methionine Metabolism: 22, 14
- Tyrosine, Tryptophan, and Phenylalanine Metabolism: 21, 19
- Valine, leucine, and isoleucine metabolism: 20, 16
- Purine and Pyrimidine Biosynthesis: 20, 23
- Reactions with no subsystem: 20, 10
- Glycolysis / Gluconeogenesis: 17, 21
- Citric Acid Cycle: 16, 17
- Folate Metabolism: 15, 11
- Histidine metabolism: 14, 14
- Threonine and Lysine Metabolism: 14, 22
- Oxidative Phosphorylation: 12, 14
- Transport, Outer Membrane: 11, 0
- Glycine and Serine Metabolism: 11, 14
- Pyruvate metabolism: 9, 12
- Amino acids and related molecules: 9, 6
- PHAs Metabolism: 8, 1
- Murein Recycling: 8, 11
- Alanine and Aspartate Metabolism: 8, 10
- 4 hydroxyphenylacetate catabolism: 7, 7
- Amino Acid Metabolism: 7, 7
- Pentose phosphate pathway: 7, 8
- Glutamate metabolism: 7, 9
- Nitrogen metabolism: 6, 5
- Cysteine Metabolism: 6, 5
- Sulfur metabolism: 6, 3
- Lysine metabolism: 6, 7
- Lipids: 5, 3
- Valine, leucine and isoleucine degradation: 5, 2
- Vitamins and Cofactor Biosynthesis: 5, 3
- Anaplerotic Reactions: 5, 6
- Butanoate metabolism: 4, 3
- Carbohydrates and related molecules: 4, 3
- Methylglyoxal Metabolism: 4, 6
- Glycine, serine and threonine metabolism: 4, 3
- Polyprenyl Metabolism: 4, 1
- Central Metabolism: 4, 6
- Glycine, serine, alanine, and threonine metabolism: 4, 3
- Aromatic Acid Breakdown: 3, 3
- Tyrosine metabolism: 3, 3
- Fatty Acid Degradation: 3, 7
- Propanoate metabolism: 3, 8
- Nucleotide Metabolism: 3, 3
- TCA cycle: 3, 4
- Glycerolipid metabolism: 3, 6
- Redox Metabolism: 3, 3
- Purine metabolism: 3, 3
- Other Amino Acid Metabolism: 3, 4
- Pyrimidine catabolism: 3, 2
- Fatty acid activation: 3, 6
- Fatty Acid Metabolism: 3, 1
- Glyoxylate and dicarboxylate metabolism: 3, 4
- Murein Biosynthesis: 3, 3
- Phenylalanine metabolism: 3, 6
- Tryptophan metabolism: 2, 2
- Alternate Carbon and Nitrogen source, Amines and Polyamines Metabolism: 2, 3
- Aromatic Compounds Degradation, B Ketoadipate pathway: 2, 2
- Aromatic Compound degradation: 2, 1
- Aromatic Compounds Degradation, Toluene Pathway: 2, 2
- Membrane bioenergetics: 2, 3
- Pyrimidine metabolism: 2, 2
- Secondary transporters: 2, 0
- Folate biosynthesis: 2, 0
- Riboflavin metabolism: 2, 2
- Galactose metabolism: 2, 0
- Glutathione metabolism: 2, 3
- Biomass and maintenance functions: 2, 3
- Gluconeogenesis: 2, 3
- Respiration: 2, 2
- Cofactor Metabolism: 2, 2
- Benzoate degradation: 1, 1
- Urea cycle and metabolism of amino groups: 1, 1
- Aminosugars metabolism: 1, 1
- Nucleotides: 1, 1
- IMP Biosynthesis: 1, 2
- Ubiquinone Biosynthesis: 1, 1
- beta-Alanine metabolism: 1, 0
- Other function: 1, 1
- UTP/CTP de novo Synthesis: 1, 1
- Phenylacetyl-CoA pathway: 1, 4
- One carbon pool by folate: 1, 2
- Membrane Metabolism: 1, 0
- Terpenoid backbone biosynthesis: 1, 1
- Channel-type facilitator: 1, 3
- Starch and sucrose metabolism: 1, 0
- Inositol phosphate metabolism: 1, 1
- 1 2 Propanediol Catabolism: 1, 1
- Inositol Metabolism: 1, 1
- Nicotinate and nicotinamide metabolism: 1, 1
- Other: 1, 0
- CoA Biosynthesis: 1, 1
- Vitamin B6 metabolism: 1, 0
- Fructose and mannose metabolism: 1, 1
- Alanine, aspartate and glutamate metabolism: 1, 0
- Oxidoreduction of electron transfer metabolites: 1, 1
- SUCC transport: 1, 1
- FUM transport: 1, 1
- Cofactor and Prosthetic Group Metabolism: 1, 4
- ATP-driven transport: 1, 5
- Thiamine metabolism: 1, 0
- Aminosugar metabolism: 1, 1
- UREA CYCLE: 1, 0

Biomass reaction Biomass reaction: 0.000215957 10-Formyltetrahydrofolate + 0.497466 L-Alanine + 0.000215957 S-Adenosyl-L-methionine + 0.286451 L-Arginine + 0.233442 L-Asparagine + 0.233442 L-Aspartate + 52.4155 ATP + 0.00504062 Calcium + 0.00504062 Chloride + 0.000557809 Coenzyme A + 9.68419e-05 Co2+ + 0.129292 CTP + 0.000686609 Cu2+ + 0.0886878 L-Cysteine + 0.0253397 DATP + 0.0261638 DCTP + 0.0261638 DGTP + 0.0253397 DTTP + 0.000215957 Flavin adenine dinucleotide oxidized + 0.00650293 Fe2+ + 0.00756142 Fe3+ + 0.254849 L-Glutamine + 0.254849 L-Glutamate + 0.59329 Glycine + 0.208303 GTP + 47.0666 H2O + 0.0917461 L-Histidine + 0.281354 L-Isoleucine + 0.189029 Potassium + 0.436303 L-Leucine + 0.332324 L-Lysine + 0.148832 L-Methionine + 0.00840103 Magnesium + 0.000215957 5,10-Methylenetetrahydrofolate + 0.000669178 Mn2+ + 9.68419e-05 Menaquinol 8 + 0.00177318 Nicotinamide adenine dinucleotide + 0.000432883 Nicotinamide adenine dinucleotide phosphate + 0.179414 L-Phenylalanine + 0.214074 L-Proline + 0.000215957 Pyridoxal 5'-phosphate + 0.000215957 Riboflavin + 0.208977 L-Serine + 0.004201 Sulfate + 0.000215957 5,6,7,8-Tetrahydrofolate + 0.000215957 Thiamine diphosphate + 0.245675 L-Threonine + 0.0550478 L-Tryptophan + 0.133541 L-Tyrosine + 0.0968419 Undecaprenyl-diphospho-N-acetylmuramoyl-(N-acetylglucosamine)-L-ala-D-glu-meso-2,6-diaminopimeloyl-D-ala-D-ala + 0.139553 UTP + 0.409798 L-Valine + 0.000330231 Zinc => 52.2462 ADP + 52.2462 H+ + 52.242 Phosphate + 0.749462 Diphosphate